Bacterial cellulose biosynthesis in Sinimarinibacterium flocculans

Class: Glycan metabolism. Proteins placed by automatic annotation (unreviewed entries).

Member: cellulose synthase (UDP-forming) (EC 2.4.1.12). Genes: C8D93_10340 (A0A318EA76), C8D93_10332 (A0A318EFE6)
  [(1->4)-beta-D-glucosyl](n) + UDP-alpha-D-glucose = [(1->4)-beta-D-glucosyl](n+1) + UDP + H(+) [RHEA:19929]
Other members. Genes: C8D93_10344 (A0A318EAH3), C8D93_10342 (A0A318EFF2), C8D93_10329 (A0A318EFG2), C8D93_10331 (A0A318EFZ0)
